Protein biosynthesis > ribosome biogenesis > small ribosomal subunit (SSU) > SSU proteome > component RPS30
Schrenkiella parvula, MapMan bin assignment (PLAZA 5.0)

Identifier: 17.1.3.1.32
Parent bin: Protein biosynthesis > ribosome biogenesis > small ribosomal subunit (SSU) > SSU proteome

Genes assigned to this bin (3):
- Sp3g33080
- Sp6g18440
- Sp7g27260
